MapMan bin: Cell wall organisation > pectin > homogalacturonan > biosynthesis > methyltransferase (CGR)
Species: Lactuca sativa
Database: MapMan bin assignment (PLAZA 5.0)
Identifier: 21.3.1.1.3
Parent bin: Cell wall organisation > pectin > homogalacturonan > biosynthesis

Genes assigned to this bin (5):
- Lsat_1_v5_gn_4_158361
- Lsat_1_v5_gn_7_84280
- Lsat_1_v5_gn_3_52780
- Lsat_1_v5_gn_9_113581
- Lsat_1_v5_gn_3_90041
